Organism: Algoriphagus kandeliae. Proteins placed by automatic annotation (unreviewed entries).

Sub-pathway: isopentenyl diphosphate from 1-deoxy-D-xylulose 5-phosphate
Step 1 of 6: 1-deoxy-D-xylulose-5-phosphate reductoisomerase (EC 1.1.1.267). Genes: dxr (E4S40_12310, A0A4Y9QK11)
  2-C-methyl-D-erythritol 4-phosphate + NADP(+) = 1-deoxy-D-xylulose 5-phosphate + NADPH + H(+) [RHEA:13717]
Step 2 of 6: 2-C-methyl-D-erythritol 4-phosphate cytidylyltransferase (EC 2.7.7.60). Genes: ispD (E4S40_13700, A0A4Y9QQK1)
  2-C-methyl-D-erythritol 4-phosphate + CTP + H(+) = 4-CDP-2-C-methyl-D-erythritol + diphosphate [RHEA:13429]
Step 3 of 6: 4-(cytidine 5'-diphospho)-2-C-methyl-D-erythritol kinase (EC 2.7.1.148). Genes: ispE (E4S40_08485, A0A4Y9QVM5)
  4-CDP-2-C-methyl-D-erythritol + ATP = 4-CDP-2-C-methyl-D-erythritol 2-phosphate + ADP + H(+) [RHEA:18437]
Step 4 of 6: 2-C-methyl-D-erythritol 2,4-cyclodiphosphate synthase (EC 4.6.1.12). Genes: ispF (E4S40_07945, A0A4Y9QV92)
  4-CDP-2-C-methyl-D-erythritol 2-phosphate = 2-C-methyl-D-erythritol 2,4-cyclic diphosphate + CMP [RHEA:23864]
Step 5 of 6: (E)-4-hydroxy-3-methylbut-2-enyl-diphosphate synthase (flavodoxin) (EC 1.17.7.3); (E)-4-hydroxy-3-methylbut-2-enyl-diphosphate synthase (ferredoxin) (EC 1.17.7.1). Genes: ispG (E4S40_12495, A0A4Y9QK52)
  (2E)-4-hydroxy-3-methylbut-2-enyl diphosphate + oxidized [flavodoxin] + H2O + 2 H(+) = 2-C-methyl-D-erythritol 2,4-cyclic diphosphate + reduced [flavodoxin] [RHEA:43604]
  (2E)-4-hydroxy-3-methylbut-2-enyl diphosphate + 2 oxidized [2Fe-2S]-[ferredoxin] + H2O = 2-C-methyl-D-erythritol 2,4-cyclic diphosphate + 2 reduced [2Fe-2S]-[ferredoxin] + H(+) [RHEA:26119]
Step 6 of 6: 4-hydroxy-3-methylbut-2-enyl diphosphate reductase (EC 1.17.7.4). Genes: ispH (E4S40_05930, A0A4Y9QTE8)
  isopentenyl diphosphate + 2 oxidized [2Fe-2S]-[ferredoxin] + H2O = (2E)-4-hydroxy-3-methylbut-2-enyl diphosphate + 2 reduced [2Fe-2S]-[ferredoxin] + 2 H(+) [RHEA:24488]
  dimethylallyl diphosphate + 2 oxidized [2Fe-2S]-[ferredoxin] + H2O = (2E)-4-hydroxy-3-methylbut-2-enyl diphosphate + 2 reduced [2Fe-2S]-[ferredoxin] + 2 H(+) [RHEA:24825]
Step 6 of 6: 4-hydroxy-3-methylbut-2-enyl diphosphate reductase (EC 1.17.7.4). Genes: ispH (E4S40_08380, A0A4Y9QUP3)
  dimethylallyl diphosphate + 2 oxidized [2Fe-2S]-[ferredoxin] + H2O = (2E)-4-hydroxy-3-methylbut-2-enyl diphosphate + 2 reduced [2Fe-2S]-[ferredoxin] + 2 H(+) [RHEA:24825]
  isopentenyl diphosphate + 2 oxidized [2Fe-2S]-[ferredoxin] + H2O = (2E)-4-hydroxy-3-methylbut-2-enyl diphosphate + 2 reduced [2Fe-2S]-[ferredoxin] + 2 H(+) [RHEA:24488]

Pathway: isopentenyl diphosphate biosynthesis via DXP pathway (isoprenoid biosynthesis) in Algoriphagus kandeliae.
